Organism: Punica granatum
Source: MapMan bin assignment (PLAZA 5.0)

Genes assigned to this bin (1):
- PGR083G0120

MapMan bin: Coenzyme metabolism > phylloquinone biosynthesis > salvage phytyl-diphosphate biosynthesis > phytyl-phosphate kinase (VTE6)
Identifier: 7.14.1.1
Parent bin: Coenzyme metabolism > phylloquinone biosynthesis > salvage phytyl-diphosphate biosynthesis
